Protoheme biosynthesis in Campylobacter portucalensis

Class: Porphyrin-containing compound metabolism. Proteins placed by automatic annotation (unreviewed entries).

Sub-pathway: protoheme from protoporphyrin-IX
Step 1 of 1: protoporphyrin ferrochelatase (EC 4.98.1.1); coproporphyrin ferrochelatase (EC 4.99.1.9). Genes: hemH (F1B92_07850, A0A6L5WKZ8)
  heme b + 2 H(+) = protoporphyrin IX + Fe(2+) [RHEA:22584]
  Fe-coproporphyrin III + 2 H(+) = coproporphyrin III + Fe(2+) [RHEA:49572]
